DNA replication in Pasteurella dagmatis ATCC 43325

Class: Genetic information processing. Proteins placed by automatic annotation (unreviewed entries).

Member: ribonucleoside-diphosphate reductase (EC 1.17.4.1). Genes: nrdA (HMPREF0621_1292, C9PQB0)
  a 2'-deoxyribonucleoside 5'-diphosphate + [thioredoxin]-disulfide + H2O = a ribonucleoside 5'-diphosphate + [thioredoxin]-dithiol [RHEA:23252]
Other members. Genes: nrdB (HMPREF0621_1248, C9PQQ5)
